Organism: Phocaeicola sartorii. Proteins placed by automatic annotation (unreviewed entries).

Sub-pathway: XMP from IMP
Step 1 of 1: IMP dehydrogenase (EC 1.1.1.205). Genes: guaB (C802_04000, R9HZ31)
  IMP + NAD(+) + H2O = XMP + NADH + H(+) [RHEA:11708]

Pathway: XMP biosynthesis via de novo pathway (purine metabolism) in Phocaeicola sartorii.
